Pathway: Chloroalkane and chloroalkene degradation - Methylibium petroleiphilum
KEGG pathway mpt00625
Organism: Methylibium petroleiphilum (Prokaryotes > Bacteria > Betaproteobacteria > Methylibium)
The steps and any description are KEGG's general ones. This genome's genes are matched to them by orthology.
Class: Metabolism > Xenobiotics biodegradation and metabolism

[Reactions]
* 2-Chloroethanol => Chloroacetaldehyde. 2-Chloroethanol + 2 Ferricytochrome c <=> Chloroacetaldehyde + 2 Ferrocytochrome c + 2 H+ (R05285, EC 1.1.2.8). Catalysed by alcohol dehydrogenase (cytochrome c): Mpe_A0473, Mpe_A1595, Mpe_A0363, Mpe_A0341, Mpe_A1591.
* Chloroacetaldehyde => Chloroacetic acid. Chloroacetaldehyde + NAD+ + H2O <=> Chloroacetic acid + NADH + H+ (R05286, EC 1.2.1.3). Catalysed by aldehyde dehydrogenase (NAD+): Mpe_A2577.
* Chloroacetic acid => Glycolate. Chloroacetic acid + H2O <=> Glycolate + Hydrochloric acid (R05287, EC 3.8.1.2, 3.8.1.3). Catalysed by 2-haloacid dehalogenase: Mpe_A0158; haloacetate dehalogenase: Mpe_A3619.
* trans-3-Chloroallyl aldehyde => trans-3-Chloroacrylic acid. trans-3-Chloroallyl aldehyde + H2O <=> trans-3-Chloroacrylic acid + 2 H+ (R05237, EC 1.2.1.3). Catalysed by aldehyde dehydrogenase (NAD+): Mpe_A2577.
* cis-3-Chloroallyl aldehyde => cis-3-Chloroacrylic acid. cis-3-Chloroallyl aldehyde + H2O <=> cis-3-Chloroacrylic acid + 2 H+ (R05238, EC 1.2.1.3). Catalysed by aldehyde dehydrogenase (NAD+): Mpe_A2577.
